Betaine biosynthesis via choline pathway in Elysia chlorotica

Class: Amine and polyamine biosynthesis. Proteins placed by automatic annotation (unreviewed entries).

Sub-pathway: betaine aldehyde from choline (cytochrome c reductase route)
Step 1 of 1: choline dehydrogenase (EC 1.1.99.1). Genes: EGW08_016783 (A0A433T1P5)
  choline + A = betaine aldehyde + AH2 [RHEA:17433]
